DTDP-L-rhamnose biosynthesis in Micromonospora endophytica

Class: Carbohydrate biosynthesis. Proteins placed by automatic annotation (unreviewed entries).

Member: dTDP-4-dehydrorhamnose 3,5-epimerase (EC 5.1.3.13). Genes: rfbC (C1I93_14280, A0A2W2DG85)
  dTDP-4-dehydro-6-deoxy-alpha-D-glucose = dTDP-4-dehydro-beta-L-rhamnose [RHEA:16969]
Other members. Genes: C1I93_02445 (A0A2W2CM22), rfbD (C1I93_14265, A0A2W2CSI1)
